Ectoine biosynthesis in Paracoccus liaowanqingii

Class: Amine and polyamine biosynthesis. Proteins placed by automatic annotation (unreviewed entries).

Sub-pathway: L-ectoine from L-aspartate 4-semialdehyde
Step 1 of 3: diaminobutyrate--2-oxoglutarate transaminase (EC 2.6.1.76). Genes: ectB (E4L95_14325, A0A4Z1CL09)
  L-2,4-diaminobutanoate + 2-oxoglutarate = L-aspartate 4-semialdehyde + L-glutamate [RHEA:11160]
Step 2 of 3: diaminobutyrate acetyltransferase (EC 2.3.1.178). Genes: ectA (E4L95_14330, A0A4Z1CFU9)
  L-2,4-diaminobutanoate + acetyl-CoA = (2S)-4-acetamido-2-aminobutanoate + CoA + H(+) [RHEA:16901]
Step 3 of 3: ectoine synthase (EC 4.2.1.108). Genes: ectC (E4L95_14320, A0A4Z1C9F7)
  (2S)-4-acetamido-2-aminobutanoate = L-ectoine + H2O [RHEA:17281]
